676717430 targets
Sisymbrium irio, PlantRegMap

Method: promoter motif matches that lie in conserved elements or pass the FunTFBS conservation filter

Targets with a functional binding site (FunTFBS) (24):
676711954, 676715460, 676717698, 676721294, 676724508, 676724758, 676728228, 676728526, 676730986, 676733606, 676741320, 676741448, 676741730, 676747568, 676749674, 676752810, 676757192, 676759666, 676761424, 676770460, 676772354, 676781420, 676781422, 676786796

Targets with a motif in a conserved element (282):
676708568, 676708676, 676708678, 676708964, 676708966, 676709280, 676709290, 676709374, 676710612, 676710656, 676710780, 676711190, 676711412, 676712360, 676712796, 676712888, 676713426, 676713900, 676715078, 676715404, 676715886, 676715888, 676716028, 676716084, 676716638,
676717948, 676718028, 676718252, 676718702, 676718808, 676718938, 676718982, 676719142, 676719480, 676719834, 676720554, 676720834, 676720904, 676720950, 676721060, 676721160, 676721210, 676721318, 676723068, 676723148, 676723534, 676723650, 676723690, 676724642, 676725244,
676725246, 676726160, 676726782, 676726810, 676726944, 676727172, 676727358, 676727360, 676727602, 676727940, 676727986, 676728196, 676728288, 676728324, 676728530, 676728594, 676728822, 676729016, 676729212, 676729322, 676729350, 676729420, 676729678, 676729692, 676729712,
676729742, 676729770, 676730116, 676730178, 676730430, 676731354, 676731410, 676731468, 676732112, 676732860, 676733302, 676733350, 676733412, 676734652, 676734710, 676734866, 676734954, 676735066, 676735152, 676735480, 676735598, 676735870, 676735950, 676736134, 676736362,
676737118, 676737122, 676737312, 676738184, 676738378, 676739272, 676739358, 676739724, 676739756, 676740012, 676740014, 676740588, 676740834, 676741316, 676741364, 676741400, 676741644, 676741956, 676742220, 676742232, 676742800, 676742914, 676743276, 676743376, 676743608,
676744228, 676744252, 676744346, 676744604, 676744648, 676744866, 676744988, 676745158, 676745898, 676745970, 676746006, 676746044, 676746116, 676746120, 676747510, 676747534, 676747556, 676747726, 676747960, 676748204, 676748206, 676748434, 676748536, 676749076, 676749136,
676749248, 676749312, 676749488, 676750034, 676750166, 676750588, 676750640, 676750668, 676751130, 676751132, 676751200, 676751494, 676751546, 676751566, 676751624, 676751950, 676752162, 676752316, 676752480, 676752942, 676753094, 676753222, 676753318, 676753682, 676754310,
676754382, 676754760, 676754850, 676754876, 676755336, 676755348, 676755442, 676755514, 676755520, 676757314, 676757386, 676757408, 676757688, 676758028, 676758206, 676758390, 676758520, 676758532, 676758534, 676759434, 676759520, 676759534, 676760390, 676760392, 676760910,
676761356, 676761438, 676762656, 676762884, 676764864, 676764934, 676765032, 676766082, 676766270, 676766276, 676767434, 676768054, 676769112, 676769586, 676771558, 676772324, 676772350, 676773076, 676773268, 676773288, 676773628, 676773828, 676774824, 676774982, 676775208,
676775620, 676775908, 676776082, 676776084, 676776120, 676776184, 676776582, 676777444, 676777800, 676777964, 676778482, 676778878, 676779024, 676780100, 676780140, 676780414, 676780614, 676781174, 676782146, 676782330, 676782450, 676782636, 676783164, 676783434, 676784702,
676784932, 676785716, 676786146, 676786200, 676786680, 676786802, 676787932, 676788344, 676788858, 676788862, 676788984, 676789014, 676789118, 676789534, 676789550, 676789572, 676789684, 676789688, 676789692, 676789696, 676789700, 676789702, 676789818, 676789840, 676789994,
676791026, 676791028, 676792024, 676792910, 676793716, 676794352, 676794850
